S-adenosylmethioninamine biosynthesis in Leptospira ilyithenensis

Class: Amine and polyamine biosynthesis. Proteins placed by automatic annotation (unreviewed entries).

Sub-pathway: S-adenosylmethioninamine from S-adenosyl-L-methionine
Step 1 of 1: adenosylmethionine decarboxylase (EC 4.1.1.50). Genes: speH (EHS11_01620, A0A4R9LX22)
  S-adenosyl-L-methionine + H(+) = S-adenosyl 3-(methylsulfanyl)propylamine + CO2 [RHEA:15981]
